Prephenate biosynthesis in Rickenella mellea

Class: Metabolic intermediate biosynthesis. Proteins placed by automatic annotation (unreviewed entries).

Sub-pathway: prephenate from chorismate
Step 1 of 1: chorismate mutase (EC 5.4.99.5). Genes: BD410DRAFT_721482 (A0A4Y7Q796)
  chorismate = prephenate [RHEA:13897]
